Atrazine degradation - Lachnoclostridium sp. YL32
KEGG pathway lacy00791
Organism: Lachnoclostridium sp. YL32 (Prokaryotes > Bacteria > Clostridia > Lachnoclostridium)
Projected from a reference pathway through KEGG orthologs, so not all of it need apply to this organism.
Class: Metabolism > Xenobiotics biodegradation and metabolism

Reactions:
- Hydroxyatrazine => N-Isopropylammelide. Hydroxyatrazine + H2O <=> N-Isopropylammelide + Ethylamine (R05559, EC 3.5.4.43). Catalysed by hydroxydechloroatrazine ethylaminohydrolase: A4V08_06920.
- 2-Chloro-4-hydroxy-6-amino-1,3,5-triazine => Ammelide. 2-Chloro-4-hydroxy-6-amino-1,3,5-triazine + H2O <=> Ammelide + Hydrochloric acid (R06966, EC 3.5.4.43). Catalysed by hydroxydechloroatrazine ethylaminohydrolase: A4V08_06920.
